Cell cycle > regulation > cyclin-dependent kinase complex > CDKD catalytic component
Chondrus crispus, MapMan bin assignment (Mercator4 X4, Ensembl Plants 39)

Identifier: 13.1.2.4
Parent bin: Cell cycle > regulation > cyclin-dependent kinase complex

Genes assigned to this bin (1):
- CHC_T00009512001 (Cyclin-dependent kinase D-3 CDKD-3)
